beta-Alanine metabolism - Tuwongella immobilis
KEGG pathway tim00410
Organism: Tuwongella immobilis (Prokaryotes > Bacteria > Planctomycetota > Tuwongella)
The steps and any description are KEGG's general ones. This genome's genes are matched to them by orthology.
Only part of this genome's gene assignments is listed here.
Class: Metabolism > Metabolism of other amino acids

Reactions:
* Propenoyl-CoA <=> 3-Hydroxypropionyl-CoA. 3-Hydroxypropionyl-CoA <=> Propenoyl-CoA + H2O (R03045, EC 4.2.1.17). Catalysed by 3-hydroxyacyl-CoA dehydrogenase / enoyl-CoA hydratase / 3-hydroxybutyryl-CoA epimerase: GMBLW1_11530.
* beta-Alanine <=> 3-Oxopropanoate. beta-Alanine + 2-Oxoglutarate <=> 3-Oxopropanoate + L-Glutamate (R00908, EC 2.6.1.19). Catalysed by 4-aminobutyrate aminotransferase / (S)-3-amino-2-methylpropionate transaminase / 5-aminovalerate transaminase: GMBLW1_08420.
* 3-Aminopropanal => beta-Alanine. 3-Aminopropanal + NAD+ + H2O <=> beta-Alanine + NADH + H+ (R00904, EC 1.2.1.3). Catalysed by aldehyde dehydrogenase (NAD+): GMBLW1_46470.
* 4-Aminobutyraldehyde => 4-Aminobutanoate. 4-Aminobutyraldehyde + NAD+ + H2O <=> 4-Aminobutanoate + NADH + H+ (R02549, EC 1.2.1.3). Catalysed by aldehyde dehydrogenase (NAD+): GMBLW1_46470.
* 1,3-Diaminopropane => 3-Aminopropanal. 1,3-Diaminopropane + Oxygen + H2O <=> 3-Aminopropanal + Ammonia + Hydrogen peroxide (R03139, EC 1.4.3.21). Catalysed by primary-amine oxidase: GMBLW1_42770.
